Chorismate biosynthesis in Syntrophobotulus glycolicus DSM 8271

Class: Metabolic intermediate biosynthesis. Proteins placed by automatic annotation (unreviewed entries).

Sub-pathway: chorismate from D-erythrose 4-phosphate and phosphoenolpyruvate
Step 1 of 7: 3-deoxy-7-phosphoheptulonate synthase (EC 2.5.1.54). Genes: Sgly_1629 (F0SY92), Sgly_1650 (F0SYB3)
  D-erythrose 4-phosphate + phosphoenolpyruvate + H2O = 7-phospho-2-dehydro-3-deoxy-D-arabino-heptonate + phosphate [RHEA:14717]
Step 2 of 7: 3-dehydroquinate synthase (EC 4.2.3.4). Genes: aroB (Sgly_2373, F0SUU4)
  7-phospho-2-dehydro-3-deoxy-D-arabino-heptonate = 3-dehydroquinate + phosphate [RHEA:21968]
Step 3 of 7: 3-dehydroquinate dehydratase (EC 4.2.1.10). Genes: aroQ (Sgly_1920, F0T0S7)
  3-dehydroquinate = 3-dehydroshikimate + H2O [RHEA:21096]
Step 4 of 7: shikimate dehydrogenase (NADP(+)) (EC 1.1.1.25). Genes: aroE (Sgly_1934, F0T0U1)
  shikimate + NADP(+) = 3-dehydroshikimate + NADPH + H(+) [RHEA:17737]
Step 5 of 7: shikimate kinase (EC 2.7.1.71). Genes: aroK (Sgly_1932, F0T0T9)
  shikimate + ATP = 3-phosphoshikimate + ADP + H(+) [RHEA:13121]
Step 6 of 7: 3-phosphoshikimate 1-carboxyvinyltransferase (EC 2.5.1.19). Genes: aroA (Sgly_2372, F0SUU3)
  3-phosphoshikimate + phosphoenolpyruvate = 5-O-(1-carboxyvinyl)-3-phosphoshikimate + phosphate [RHEA:21256]
Step 7 of 7: chorismate synthase (EC 4.2.3.5). Genes: aroC (Sgly_2371, F0SUU2)
  5-O-(1-carboxyvinyl)-3-phosphoshikimate = chorismate + phosphate [RHEA:21020]
